Peroxisome - Gluconobacter oxydans H24
KEGG pathway goh04146
Organism: Gluconobacter oxydans H24 (Prokaryotes > Bacteria > Alphaproteobacteria > Gluconobacter)
Derived from the reference map by orthology, which does not show that the pathway is active here.
Class: Cellular Processes > Transport and catabolism

Genes
  B932_2943: FAD dependent oxidoreductase [K00273; EC 1.4.3.3]
  B932_0974: catalase [K03781; EC 1.11.1.6]
  B932_1047: catalase [K03781; EC 1.11.1.6]
  B932_3307: catalase [K03781; EC 1.11.1.6]
  B932_0271: superoxide dismutase [K04564; EC 1.15.1.1]
  B932_1567: superoxide dismutase [K04565; EC 1.15.1.1]
